Heme O biosynthesis in Caballeronia terrestris

Class: Porphyrin-containing compound metabolism. Proteins placed by automatic annotation (unreviewed entries).

Sub-pathway: heme O from protoheme
Step 1 of 1: heme o synthase (EC 2.5.1.141). Genes: ctaB (AWB67_01721, A0A158HFC3)
  heme b + (2E,6E)-farnesyl diphosphate + H2O = Fe(II)-heme o + diphosphate [RHEA:28070]
